A KEGG organism pathway
Organism: Bacillus mobilis (Prokaryotes > Bacteria > Bacilli > Bacillus)
The steps and any description are KEGG's general ones. This genome's genes are matched to them by orthology.

Reactions:
  (2S)-3-Sulfolactaldehyde => (S)-3-Sulfolactate. (2S)-3-Sulfolactaldehyde + NADP+ + H2O <=> (S)-3-Sulfolactate + NADPH + H+ (R11678, EC 1.2.1.97). Catalysed by 3-sulfolactaldehyde dehydrogenase: MLA2C4_11445.
  Links (2S)-3-Sulfolactaldehyde and (S)-3-Sulfolactate. (2S)-3-Sulfolactaldehyde + NAD+ + H2O <=> (S)-3-Sulfolactate + NADH + H+ (R11677, EC 1.2.1.97). Catalysed by 3-sulfolactaldehyde dehydrogenase: MLA2C4_11445.
  (2R)-3-Sulfolactate <=> 3-Sulfopyruvate. (2R)-3-Sulfolactate + NAD+ <=> 3-Sulfopyruvate + NADH + H+ (R07136, EC 1.1.1.37). Catalysed by malate dehydrogenase: mdh (MLA2C4_23855).

Name of this pathway: Sulfoquinovose metabolism - Bacillus mobilis
KEGG pathway bmob00566
